EMBL GEMs Amycolatopsis marina CGMCC 4 3568: Tyrosine, Tryptophan, and Phenylalanine Metabolism
Organism: Amycolatopsis marina CGMCC 4 3568
19 reactions and 21 genes.
The model file names no subsystems; reactions are grouped by the subsystem or pathway that their identifiers have in BiGG, VMH, KEGG or MetaCyc, so a group may be only a fragment of its pathway.

1. 3-deoxy-D-arabino-heptulosonate 7-phosphate synthetase (DDPA), EC 2.5.1.54
   D-Erythrose 4-phosphate + H2O + Phosphoenolpyruvate => 2-Dehydro-3-deoxy-D-arabino-heptonate 7-phosphate + Phosphate  (cytosol)
   Genes: WP_091674142.1 or WP_091674863.1

2. 3-dehydroquinate synthase (DHQS), EC 4.2.3.4
   2-Dehydro-3-deoxy-D-arabino-heptonate 7-phosphate => 3-Dehydroquinate + Phosphate  (cytosol)
   Genes: WP_091673023.1

3. 3-dehydroquinate dehydratase, irreversible (DHQTi), EC 4.2.1.10
   3-Dehydroquinate => 3-Dehydroshikimate + H2O  (cytosol)
   Genes: WP_091673251.1

4. Shikimate dehydrogenase (SHK3Dr), EC 1.1.1.282
   3-Dehydroshikimate + H+ + Nicotinamide adenine dinucleotide phosphate - reduced <=> Nicotinamide adenine dinucleotide phosphate + Shikimate  (cytosol)
   Genes: WP_091673048.1

5. Shikimate kinase (SHKK), EC 2.7.1.71
   ATP + Shikimate => ADP + H+ + Shikimate 5-phosphate  (cytosol)
   Genes: WP_091673253.1

6. 3-phosphoshikimate 1-carboxyvinyltransferase (PSCVT), EC 2.5.1.19
   Phosphoenolpyruvate + Shikimate 5-phosphate <=> 5-O-(1-Carboxyvinyl)-3-phosphoshikimate + Phosphate  (cytosol)
   Genes: WP_091673286.1

7. Chorismate synthase (CHORS), EC 4.2.3.5
   5-O-(1-Carboxyvinyl)-3-phosphoshikimate => Chorismate + Phosphate  (cytosol)
   Genes: WP_091673025.1

8. Anthranilate synthase (ANS), EC 4.1.3.27
   Chorismate + L-Glutamine => Anthranilate + L-Glutamate + H+ + Pyruvate  (cytosol)
   Genes: WP_091670798.1 or WP_091674133.1

9. Anthranilate phosphoribosyltransferase (ANPRT), EC 2.4.2.18
   Anthranilate + 5-Phospho-alpha-D-ribose 1-diphosphate => Diphosphate + N-(5-Phospho-D-ribosyl)anthranilate  (cytosol)
   Genes: WP_091674079.1

10. Phosphoribosylanthranilate isomerase (irreversible) (PRAIi), EC 5.3.1.24
   N-(5-Phospho-D-ribosyl)anthranilate => 1-(2-Carboxyphenylamino)-1-deoxy-D-ribulose 5-phosphate  (cytosol)
   Genes: WP_091674125.1

11. Indole-3-glycerol-phosphate synthase (IGPS), EC 4.1.1.48
   1-(2-Carboxyphenylamino)-1-deoxy-D-ribulose 5-phosphate + H+ => C'-(3-Indolyl)-glycerol 3-phosphate + CO2 + H2O  (cytosol)
   Genes: WP_091674134.1

12. Tryptophan synthase (indoleglycerol phosphate) (TRPS1), EC 4.2.1.20
   C'-(3-Indolyl)-glycerol 3-phosphate + L-Serine => Glyceraldehyde 3-phosphate + H2O + L-Tryptophan  (cytosol)
   Genes: WP_091674135.1 and WP_091674267.1

13. Tryptophan synthase (indoleglycerol phosphate) (TRPS3), EC 4.2.1.20
   C'-(3-Indolyl)-glycerol 3-phosphate => Glyceraldehyde 3-phosphate + Indole  (cytosol)
   Genes: WP_091674135.1 and WP_091674267.1

14. Tryptophan synthase (indole) (TRPS2), EC 4.2.1.20
   Indole + L-Serine => H2O + L-Tryptophan  (cytosol)
   Genes: WP_091674135.1 and WP_091674267.1

15. Phenylalanine transaminase (PHETA1), EC 2.6.1.9
   2-Oxoglutarate + L-Phenylalanine <=> L-Glutamate + Phenylpyruvate  (cytosol)
   Genes: WP_091668879.1 or WP_091671024.1 or WP_091672398.1 or WP_091674144.1

16. Tyrosine transaminase (TYRTA), EC 2.6.1.1, 2.6.1.5, 2.6.1.57
   2-Oxoglutarate + L-Tyrosine <=> 3-(4-Hydroxyphenyl)pyruvate + L-Glutamate  (cytosol)
   Genes: WP_091671024.1 or WP_091672398.1 or WP_091674144.1

17. Chorismate mutase (CHORM), EC 5.4.99.5
   Chorismate => Prephenate  (cytosol)

18. Prephenate dehydrogenase (PPND), EC 1.3.1.12
   Nicotinamide adenine dinucleotide + Prephenate => 3-(4-Hydroxyphenyl)pyruvate + CO2 + Nicotinamide adenine dinucleotide - reduced  (cytosol)
   Genes: WP_091669485.1

19. Prephenate dehydratase (PPNDH), EC 4.2.1.91
   H+ + Prephenate => CO2 + H2O + Phenylpyruvate  (cytosol)
   Genes: WP_091669418.1